Oxidative phosphorylation in Lacunisphaera limnophila

Class: Energy metabolism. Proteins placed by automatic annotation (unreviewed entries).

Member: cytochrome-c oxidase (EC 7.1.1.9). Genes: ctaD (Verru16b_00087, A0A1I7PHG8)
  4 Fe(II)-[cytochrome c] + O2 + 8 H(+)(in) = 4 Fe(III)-[cytochrome c] + 2 H2O + 4 H(+)(out) [RHEA:11436]
